MapMan bin: Cell cycle organisation > germline development > gamete fusion > gamete interaction factor (EC1)
Species: Actinidia chinensis
Database: MapMan bin assignment (PLAZA 5.0)
Identifier: 13.7.2.4
Parent bin: Cell cycle organisation > germline development > gamete fusion

Genes assigned to this bin (1):
- Actinidia28428
